Glycerophospholipid metabolism in Micromonospora taraxaci

Class: Membrane lipid metabolism. Proteins placed by automatic annotation (unreviewed entries).

Member: glycerol-3-phosphate dehydrogenase [NAD(P)(+)] (EC 1.1.1.94); glycerol-3-phosphate dehydrogenase (NAD(+)) (EC 1.1.1.8). Genes: gpsA (FHU34_115572, A0A561W8I1)
  sn-glycerol 3-phosphate + NAD(+) = dihydroxyacetone phosphate + NADH + H(+) [RHEA:11092]
  sn-glycerol 3-phosphate + NADP(+) = dihydroxyacetone phosphate + NADPH + H(+) [RHEA:11096]
